Organism: Ceratophyllum demersum
Source: MapMan bin assignment (PLAZA 5.0)

Genes assigned to this bin (2):
- CDE10G1243
- CDE10G0111

MapMan bin: RNA processing > mRNA silencing > miRNA pathway > AGO1-regulatory protein (SQN)
Identifier: 16.9.2.8
Parent bin: RNA processing > mRNA silencing > miRNA pathway
